Organism: Secale cereale
Source: MapMan bin assignment (PLAZA 5.0)

Genes assigned to this bin (2):
- GWHGASIY026822
- GWHGASIY028608

MapMan bin: Cellular respiration > oxidative phosphorylation > NADH dehydrogenase complex > non-core modules > beta subcomplex > component NDUFB11
Identifier: 2.4.1.4.2.9
Parent bin: Cellular respiration > oxidative phosphorylation > NADH dehydrogenase complex > non-core modules > beta subcomplex
